Pathway: Basal transcription factors - Diabrotica virgifera virgifera (western corn rootworm)
KEGG pathway dvv03022
Organism: Diabrotica virgifera virgifera (western corn rootworm) (Eukaryotes > Animals > Insects > Coleoptera)
Derived from the reference map by orthology, which does not show that the pathway is active here.
Class: Genetic Information Processing > Transcription

## Genes
114329482: transcription initiation factor IIA subunit 1 [K03122]
114336105: transcription initiation factor IIA subunit 1-like isoform X1 [K03122]
TfIIA-S (114347302): transcription initiation factor IIA subunit 2 [K03123]
TfIIB (114330198): transcription initiation factor IIB [K03124]
Trf2 (114325509): TATA box-binding protein-like 1 [K03120]
Tbp (114326327): uncharacterized protein LOC114326327 [K03120]
126881141: uncharacterized protein LOC126881141 [K03120]
Taf1 (114330179): transcription initiation factor TFIID subunit 1 isoform X1 [K03125; EC 2.3.1.48, 2.7.11.1]
Taf2 (114342650): transcription initiation factor TFIID subunit 2 [K03128]
Taf7 (114328030): transcription initiation factor TFIID subunit 7 [K03132]
126880471: transcription initiation factor TFIID subunit 8-like [K14649]
114325160: transcription initiation factor TFIID subunit 10 [K03134]
Taf5 (114324531): transcription initiation factor TFIID subunit 5 [K03130]
Taf4 (114326874): transcription initiation factor TFIID subunit 4 isoform X1 [K03129]
Taf12 (114331355): transcription initiation factor TFIID subunit 12 [K03126]
Taf6 (114329055): transcription initiation factor TFIID subunit 6 [K03131]
Taf9 (114339515): transcription initiation factor TFIID subunit 9 [K03133]
Taf11 (126889832): transcription initiation factor TFIID subunit 11 [K03135]
Taf13 (114331002): transcription initiation factor TFIID subunit 13 isoform X2 [K03127]
TfIIEalpha (114324170): general transcription factor IIE subunit 1 [K03136]
TfIIEbeta (126879414): general transcription factor IIE subunit 2 [K03137]
TfIIFalpha (126885291): general transcription factor IIF subunit 1 [K03138]
TfIIFbeta (114324935): general transcription factor IIF subunit 2 [K03139; EC 5.6.2.-]
Tfb1 (114325089): general transcription factor IIH subunit 1 [K03141]
Ssl1 (126884136): general transcription factor IIH subunit 2 [K03142]
Tfb4 (126885645): general transcription factor IIH subunit 3 [K03143]
mrn (126888201): general transcription factor IIH subunit 4 [K03144]
hay (114333700): general transcription and DNA repair factor IIH helicase subunit XPB [K10843; EC 5.6.2.4]
Xpd (126884785): general transcription and DNA repair factor IIH helicase subunit XPD [K10844; EC 5.6.2.3]
Tfb5 (114336359): general transcription factor IIH subunit 5 [K10845]
Cdk7 (126890894): cyclin-dependent kinase 7 isoform X1 [K02202; EC 2.7.11.22, 2.7.11.23]
Mat1 (126880044): CDK-activating kinase assembly factor MAT1 [K10842]
114326883: cyclin-H [K06634]
